Pathway: Novobiocin biosynthesis - Nitrosotalea devaniterrae
KEGG pathway ndv00401
Organism: Nitrosotalea devaniterrae (Prokaryotes > Archaea > Nitrososphaerota > Nitrosotalea)
The steps and any description are KEGG's general ones. This genome's genes are matched to them by orthology.
Class: Metabolism > Biosynthesis of other secondary metabolites

[Reactions]
L-Tyrosine <=> 3-(4-Hydroxyphenyl)pyruvate. L-Tyrosine + 2-Oxoglutarate <=> 3-(4-Hydroxyphenyl)pyruvate + L-Glutamate (R00734, EC 2.6.1.1, 2.6.1.9). Catalysed by aspartate aminotransferase: aspC2 (NDEV_0539); histidinol-phosphate aminotransferase: hisC (NDEV_1920).
Prephenate => 3-(4-Hydroxyphenyl)pyruvate. Prephenate + NAD+ <=> 3-(4-Hydroxyphenyl)pyruvate + CO2 + NADH + H+ (R01728, EC 1.3.1.12). Catalysed by prephenate dehydrogenase: tyrA (NDEV_0538).
